Sec pathway in Syntrophothermus lipocalidus DSM 12680

Genome GCF_000092405.1 (Clostridia); 7 of 9 orthologous groups present.

- SecA, Preprotein translocase subunit SecA (COG0653): SLIP_RS09315 (WP_013176034.1, 831 aa)
- SecE, Preprotein translocase subunit SecE (COG0690): SLIP_RS11150 (WP_041433055.1, 79 aa)
- SecG, Protein translocase subunit SecG (COG1314): SLIP_RS09165 (WP_013176003.1, 77 aa)
- SecY, Preprotein translocase subunit SecY (COG0201): SLIP_RS10980 (WP_013176360.1, 421 aa)
- Srp, Signal recognition particle GTPase Srp/Ffh (COG0541): SLIP_RS04465 (WP_013175088.1, 447 aa)
- FtsY, Signal recognition particle GTPase FtsY (COG0552): SLIP_RS06365 (WP_041433480.1, 294 aa)
- YidC, Membrane protein insertase Oxa1/YidC/SpoIIIJ (COG0706): SLIP_RS11830 (WP_013176520.1, 259 aa)
Not found in this genome: SecB (COG1952), Oxa1 (COG1422)
